Predicted complex C1orf226-MYEF2-NKAP-NKAPL and others
Organism: Homo sapiens
Complex Portal accession: CPX-16580

Components:
- C1orf226 (Uncharacterized protein C1orf226, UniProt A1L170)
- NKAPL (NKAP-like protein, UniProt Q5M9Q1)
- RSBN1L (Lysine-specific demethylase RSBN1L, UniProt Q6PCB5)
- NKAP (NF-kappa-B-activating protein, UniProt Q8N5F7)
- UPF3B (Regulator of nonsense transcripts 3B, UniProt Q9BZI7)
- PHRF1 (PHD and RING finger domain-containing protein 1, UniProt Q9P1Y6)
- MYEF2 (Myelin expression factor 2, UniProt Q9P2K5)

hu.MAP: huMAP3_08715.1
Evidence: machine learning method evidence used in automatic assertion (ECO:0008004)